A KEGG organism pathway
Organism: Alpha proteobacterium HIMB5 (Prokaryotes > Bacteria > Alphaproteobacteria > unclassified Pelagibacteraceae)
Projected from a reference pathway through KEGG orthologs, so not all of it need apply to this organism.
Only part of this genome's gene assignments is listed here.

[Genes]
* HIMB5_00014640: signal recognition particle-docking protein FtsY [K03110]

The pathway described above: Protein export - Alpha proteobacterium HIMB5
KEGG pathway apm03060
Class: Genetic Information Processing > Folding, sorting and degradation
